RNA processing > pre-mRNA splicing > U1/U2/U4/U5-associated Sm accessory ribonucleoprotein complex > component Sm-D2
Citrus clementina, MapMan bin assignment (PLAZA 5.0)

Identifier: 16.2.2.3
Parent bin: RNA processing > pre-mRNA splicing > U1/U2/U4/U5-associated Sm accessory ribonucleoprotein complex

Genes assigned to this bin (2):
- LOC18045883 (probable small nuclear ribonucleoprotein Sm D2)
- LOC18052895 (probable small nuclear ribonucleoprotein Sm D2)
